Organism: Chondrus crispus
Source: MapMan bin assignment (Mercator4 X4, Ensembl Plants 39)

Pex4 component (1):
CHC_T00004299001

Pex12 component (1):
CHC_T00003584001

MapMan bin: Protein translocation > peroxisome > importomer translocation system > receptor monoubiquitination system
Identifier: 23.4.1.3
Parent bin: Protein translocation > peroxisome > importomer translocation system
Child terms with annotated genes: Protein translocation > peroxisome > importomer translocation system > receptor monoubiquitination system > Pex4 component (1); Protein translocation > peroxisome > importomer translocation system > receptor monoubiquitination system > Pex12 component (1)
